One subsystem of EMBL GEMs Neptuniibacter caesariensis MED92, a genome-scale metabolic model of Neptuniibacter caesariensis MED92: 14 reactions and 20 genes.
The model file names no subsystems; reactions are grouped by the subsystem or pathway that their identifiers have in BiGG, VMH, KEGG or MetaCyc, so a group may be only a fragment of its pathway.

reaction | equation | compartment | EC | gene rule | PMID
Alanyl aminopeptidase (cys-gly) | Cys-Gly + H2O => L-Cysteine + Glycine | cytosol | 3.4.13.18 | WP_007020184.1 or WP_007022930.1 or WP_007023024.1 | -
Cysteine synthase  Thiosulfate | O-Acetyl-L-serine + Reduced thioredoxin + Thiosulfate <=> Acetate + L-Cysteine + H+ + Sulfite + Oxidized thioredoxin | cytosol | 2.5.1.47, 2.5.1.49, 4.2.99.8 | - | -
Cysteine Desulfhydrase | L-Cysteine + H2O => Hydrogen sulfide + Ammonium + Pyruvate | cytosol | 4.4.1.8 | WP_007020177.1 or WP_007022854.1 | -
Cysteine synthase | O-Acetyl-L-serine + Hydrogen sulfide => Acetate + L-Cysteine + H+ | cytosol | 2.5.1.65 | WP_007020784.1 or WP_007022235.1 or WP_007022854.1 or WP_083774960.1 | -
Cysteine desulfurase | L-Cysteine => L-Alanine + Sulfur | cytosol | - | WP_007023024.1 | -
Sulfite reductase  NADPH2 | 5 H+ + 3 NADPH + Sulfite => 3 H2O + Hydrogen sulfide + 3 NADP+ | cytosol | 1.8.1.2 | WP_007022386.1 | -
Sulfate adenyltransferase | ATP + GTP + H2O + Sulfate => Adenosine 5'-phosphosulfate + GDP + Phosphate + Diphosphate | cytosol | 2.7.7.4 | WP_007021378.1 | -
Adenylyl-sulfate kinase | Adenosine 5'-phosphosulfate + ATP => ADP + H+ + 3'-Phosphoadenylyl sulfate | cytosol | 2.7.1.25 | WP_007020871.1 | -
Phosphoadenylyl-sulfate reductase (thioredoxin) | 3'-Phosphoadenylyl sulfate + Reduced thioredoxin => 2 H+ + Adenosine 3',5'-bisphosphate + Sulfite + Oxidized thioredoxin | cytosol | 1.8.4.8 | WP_007019561.1 or WP_007021414.1 | -
3',5'-bisphosphate nucleotidase | H2O + Adenosine 3',5'-bisphosphate => AMP + Phosphate | cytosol | 3.1.3.7 | WP_007020995.1 or WP_007021429.1 | -
Phosphoadenylyl-sulfate reductase (glutaredoxin) | Glutaredoxin (reduced) + 3'-Phosphoadenylyl sulfate => Glutaredoxin (oxidized) + 2 H+ + Adenosine 3',5'-bisphosphate + Sulfite | cytosol | 1.8.4.8 | WP_007022438.1 or WP_007022479.1 or WP_007022990.1 | -
Serine O-acetyltransferase | Acetyl-CoA + L-Serine <=> O-Acetyl-L-serine + CoA | cytosol | 2.3.1.30 | WP_007021937.1 | -
O-acetyl-L-serine sulfhydrylase | O-Acetyl-L-serine + Thiosulfate => Acetate + S-Sulfo-L-cysteine | cytosol | 2.5.1.47 | WP_007022235.1 or WP_083774912.1 | -
S-sulfo-L-cysteine sulfite lyase | 2 Reduced glutathione + S-Sulfo-L-cysteine => L-Cysteine + Oxidized glutathione + H+ + Sulfite | cytosol | - | - | -

Genes: WP_007020871.1, WP_007020184.1, WP_007022930.1, WP_007023024.1, WP_007020995.1, WP_007021429.1, WP_007020177.1, WP_007022854.1, WP_007020784.1, WP_007022235.1, WP_083774960.1, WP_007019561.1, WP_007021414.1, WP_007022438.1, WP_007022479.1, WP_007022990.1, WP_007021378.1, WP_007021937.1, WP_083774912.1, WP_007022386.1

Subsystem: Cysteine Metabolism